# Bacterial secretion system - Modestobacter italicus
KEGG pathway mmar03070
Organism: Modestobacter italicus (Prokaryotes > Bacteria > Actinomycetota > Modestobacter)
Genes are placed on KEGG's reference pathway by orthology. The organism may not use every step.
Class: Environmental Information Processing > Membrane transport

Genes:
  secD (MODMU_3355): Protein-export membrane protein secD [K03072]
  secF (MODMU_3354): Protein-export membrane protein secF [K03074]
  secE (MODMU_4937): Preprotein translocase, SecE subunit [K03073]
  secG (MODMU_3625): protein-export membrane protein secG [K03075]
  secY (MODMU_4899): Preprotein translocase secY subunit [K03076]
  MODMU_3356: Preprotein translocase [K03210]
  oxaA (MODMU_5594): Preprotein translocase subunit YidC [K03217]
  secA (MODMU_4680): Protein translocase subunit secA [K03070; EC 7.4.2.8]
  ftsY (MODMU_4431): Cell division protein ftsY homolog [K03110]
  ffh (MODMU_4425): 4.5S-RNP protein, GTP-binding export factor, part of signal recognition particle with 4.5 RNA, ffh family (fifty four homolog) [K03106; EC 3.6.5.4]
  tatA (MODMU_2612): Sec-independent protein secretion pathway component [K03116]
  tatB (MODMU_1187): Twin-arginine translocation protein, TatB subunit [K03117]
  tatC (MODMU_2613): Sec-independent protein translocase protein tatC [K03118]
